# 56793 targets

Organism: Selaginella moellendorffii
Source: PlantRegMap
Method: promoter scan with the factor's binding motif, no further support

Genes with the motif in their promoter (262):
100588 100881 100893 101271 102751 104804 104870 105126 108358 109521 109767 109905 109968 111809 113076 113786 115361 115992 116408 118675 119186 12041 121159 121216 12450
1257 126257 127703 131123 132930 133933 134276 136160 136204 136259 138198 138671 142486 143191 143336 149040 151384 152152 15491 1612 163770 165616 165881 16651 16653
166928 168278 170163 173197 173339 173502 173967 177296 178578 179875 180460 20979 228208 228785 231193 232728 232997 234027 234895 25432 25439 266761 266956 269122 270280
270704 271273 271849 30384 31610 33764 34274 35791 36327 38642 402201 402446 402708 403454 403480 403651 403684 403810 404767 405588 405806 406640 407368 407519 407526
408165 409004 409136 409813 410060 410247 410299 411079 411691 411766 412030 412349 412542 412593 412629 412890 412922 413206 413375 413427 413736 413811 414586 414611 414711
415439 415673 415875 416689 416810 416883 417086 417242 417265 417577 417628 418206 418360 418380 418533 418535 418955 418959 419050 419213 419253 419485 419689 419708 420072
420354 420431 421197 421405 421406 421607 422895 422985 423093 423099 423115 423528 423793 424594 424712 424716 424996 425089 425850 426245 426499 426508 426626 426826 427291
427374 427525 428400 428691 428693 428883 429864 430459 430460 430679 430865 431092 431524 431734 432040 432251 43420 437650 438299 438734 439220 439471 440241 441097 441667
441813 441910 442094 442102 442193 443359 444078 444750 446508 447083 447199 447201 46185 49513 58063 59179 64246 65336 69317 72389 73754 74518 75562 76096 76192
76214 77487 77830 78116 78499 79158 79570 81136 82355 8316 84387 84680 85398 85837 85976 86083 86191 88196 88255 88869 89288 89499 89585 91766 92664
93748 94929 95398 95494 95625 96010 9605 96166 97742 97826 99680 99725
